# RNA biosynthesis > transcriptional regulation > transcriptional repression > PPD-KIX repressor complex > component KIX

Organism: Davidia involucrata
Source: MapMan bin assignment (PLAZA 5.0)

Genes assigned to this bin (4):
- Dinv08646
- Dinv30134
- Dinv36497
- Dinv41490

Identifier: 15.5.51.7.2
Parent bin: RNA biosynthesis > transcriptional regulation > transcriptional repression > PPD-KIX repressor complex
